Organism: Paraburkholderia dinghuensis. Proteins placed by automatic annotation (unreviewed entries).

Member: dTDP-4-dehydrorhamnose 3,5-epimerase (EC 5.1.3.13). Genes: rfbC (D1Y85_04780, A0A3N6NHX6)
  dTDP-4-dehydro-6-deoxy-alpha-D-glucose = dTDP-4-dehydro-beta-L-rhamnose [RHEA:16969]
Member: dTDP-4-dehydrorhamnose reductase (EC 1.1.1.133). Genes: rfbD (D1Y85_04785, A0A3N6MWJ8)
  dTDP-beta-L-rhamnose + NADP(+) = dTDP-4-dehydro-beta-L-rhamnose + NADPH + H(+) [RHEA:21796]

Pathway: dTDP-L-rhamnose biosynthesis (carbohydrate biosynthesis) in Paraburkholderia dinghuensis.
